Folate Metabolism in Pararhizobium antarcticum 59
Subsystem of EMBL GEMs Pararhizobium antarcticum 59, a genome-scale metabolic model of Pararhizobium antarcticum 59. It holds 14 reactions and 13 genes.
The model file names no subsystems; reactions are grouped by the subsystem or pathway that their identifiers have in BiGG, VMH, KEGG or MetaCyc, so a group may be only a fragment of its pathway.

- Glycolaldehyde + H2O + Nicotinamide adenine dinucleotide -> Glycolate + 2 H+ + Nicotinamide adenine dinucleotide - reduced in the cytosol. Glycolaldehyde dehydrogenase (EC 1.2.1.21), encoded by WP_071832078.1 or WP_071835224.1.
- ATP + 2 Amino 4 hydroxy 6 hydroxymethyl 7 8 dihydropteridine -> AMP + H+ + 2 Amino 4 hydroxy 6 hydroxymethyl 7 8 dihydropteridine diphosphate in the cytosol. 2-amino-4-hydroxy-6-hydroxymethyldihydropteridine diphosphokinase, encoded by WP_071834634.1.
- 4-Aminobenzoate + 2 Amino 4 hydroxy 6 hydroxymethyl 7 8 dihydropteridine diphosphate -> Dihydropteroate + Diphosphate in the cytosol. Dihydropteroate synthase (EC 2.5.1.15), encoded by WP_071834541.1.
- 5,10-Methylenetetrahydrofolate + Nicotinamide adenine dinucleotide phosphate <-> 5,10-Methenyltetrahydrofolate + Nicotinamide adenine dinucleotide phosphate - reduced in the cytosol. Methylenetetrahydrofolate dehydrogenase (NADP) (EC 1.5.1.5), encoded by WP_071833765.1.
- H2O + 5,10-Methenyltetrahydrofolate <-> 10-Formyltetrahydrofolate + H+ in the cytosol. Methenyltetrahydrofolate cyclohydrolase (EC 3.5.4.9), encoded by WP_071833189.1 or WP_071833765.1.
- 10-Formyltetrahydrofolate + H2O -> Formate + H+ + 5,6,7,8-Tetrahydrofolate in the cytosol. Formyltetrahydrofolate deformylase (EC 3.5.1.10), encoded by WP_071830915.1.
- ATP + Formate + 5,6,7,8-Tetrahydrofolate -> 10-Formyltetrahydrofolate + ADP + Phosphate in the cytosol. Formate-tetrahydrofolate ligase (EC 6.3.4.3), encoded by WP_071833189.1.
- H2O + 5,10-Methenyltetrahydrofolate -> 5-Formyltetrahydrofolate + H+ in the cytosol. Tetrahydrofolate aminomethyltransferase (EC 2.1.2.10), encoded by WP_071831261.1.
- 5-Formyltetrahydrofolate + H+ -> H2O + 5,10-Methenyltetrahydrofolate in the cytosol. Aminomethyltransferase (EC 2.1.2.10), encoded by WP_071832001.1.
- 2 H+ + 5,10-Methylenetetrahydrofolate + Nicotinamide adenine dinucleotide - reduced -> 5-Methyltetrahydrofolate + Nicotinamide adenine dinucleotide in the cytosol. 5,10-methylenetetrahydrofolate reductase (NADH) (EC 1.5.1.20), encoded by WP_071833093.1.
- H+ + 5,10-Methylenetetrahydrofolate + Nicotinamide adenine dinucleotide - reduced -> 5-Methyltetrahydrofolate + Nicotinamide adenine dinucleotide in the cytosol. 5,10-methylenetetrahydrofolate reductase (NADH) (EC 1.5.1.20), encoded by WP_071833093.1.
- 2 H+ + 5,10-Methylenetetrahydrofolate + Nicotinamide adenine dinucleotide phosphate - reduced -> 5-Methyltetrahydrofolate + Nicotinamide adenine dinucleotide phosphate in the cytosol. 5 10 methylenetetrahydrofolatereductase  NADPH (EC 1.5.1.20), encoded by WP_071831040.1 or WP_071832568.1.
- 7,8-Dihydrofolate + Nicotinamide adenine dinucleotide phosphate <-> Nicotinamide adenine dinucleotide phosphate - reduced + Folate in the cytosol. Dihydrofolate reductase, encoded by WP_083531189.1.
- Nicotinamide adenine dinucleotide phosphate - reduced + Folate -> 7,8-Dihydrofolate + Nicotinamide adenine dinucleotide phosphate in the cytosol. Folate reductase (EC 1.5.1.3), encoded by WP_083531189.1.

Genes: WP_083531189.1, WP_071834541.1, WP_071832001.1, WP_071830915.1, WP_071833189.1, WP_071832078.1, WP_071835224.1, WP_071834634.1, WP_071833765.1, WP_071833093.1, WP_071831040.1, WP_071832568.1, WP_071831261.1